Lipoprotein biosynthesis (signal peptide cleavage) in Methylacidimicrobium cyclopophantes

Class: Protein modification. Proteins placed by automatic annotation (unreviewed entries).

Other members. Genes: lspA (MAMC_00551, A0A5E6MAQ8)
